Organism: Homo sapiens
Evidence: text mining, prediction, high-throughput screens or automatic expansion of pathway diagrams; not curated as such by hand

Text-mined or predicted regulation:
- CDK1 (Cyclin-dependent kinase 1) acts on [this gene product] [NetworKIN; PMID 17570479]
- CSNK2A2 (Casein kinase II subunit alpha') acts on [this gene product] [NetworKIN; PMID 17570479]
- GSK3B (Glycogen synthase kinase-3 beta) acts on [this gene product] [NetworKIN; PMID 17570479]
- FOSB+JUN complex induces transcription of [this gene product] [ExTRI; PMID 7651432]
- FOSB+JUNB complex induces transcription of [this gene product] [ExTRI; PMID 7651432]
- FOSB+JUND complex induces transcription of [this gene product] [ExTRI; PMID 7651432]
- FOSL1+JUN complex induces transcription of [this gene product] [ExTRI; PMID 7651432]
- FOSL1+JUNB complex induces transcription of [this gene product] [ExTRI; PMID 7651432]
- FOSL1+JUND complex induces transcription of [this gene product] [ExTRI; PMID 7651432]
- FOSL2+JUN complex induces transcription of [this gene product] [ExTRI; PMID 7651432]
- FOSL2+JUNB complex induces transcription of [this gene product] [ExTRI; PMID 7651432]
- FOSL2+JUND complex induces transcription of [this gene product] [ExTRI; PMID 7651432]
- FOS+JUN complex induces transcription of [this gene product] [ExTRI; PMID 7651432]
- FOS+JUNB complex induces transcription of [this gene product] [ExTRI; PMID 7651432]
- FOS+JUND complex induces transcription of [this gene product] [ExTRI; PMID 7651432]
- JUN (Transcription factor Jun) induces transcription of [this gene product] [ExTRI; PMID 11689449]
- JUN complex induces transcription of [this gene product] [ExTRI; PMID 7651432]
- JUNB complex induces transcription of [this gene product] [ExTRI; PMID 7651432]
- JUNB+JUND complex induces transcription of [this gene product] [ExTRI; PMID 7651432]
- JUND complex induces transcription of [this gene product] [ExTRI; PMID 7651432]
- JUN+JUNB complex induces transcription of [this gene product] [ExTRI; PMID 7651432]
- JUN+JUND complex induces transcription of [this gene product] [ExTRI; PMID 7651432]
- TP53 (Cellular tumor antigen p53) induces transcription of [this gene product] [ExTRI; PMID 15750633]
- Transcription factors without a cited paper, each regulates transcription of [this gene product]: CEBPA, CTCF, ESR1, ETS1, FOS, FOXA1, GATA3, MITF, STAT1, TFAP2C [PAZAR, DoRothEA confidence D]; CREB1, CXXC4, E2F1, ETV4, FOXK2, GABPA, HBP1, HMGN3, MAF, MAZ, MNT, MXI1, MYC, NFE2L2, RARA, RFX5, TFAP4, TGIF2, ZBTB33, ZEB1, ZFX, ZHX2, ZNF639 [ReMap, DoRothEA confidence D]; EGR1 [ENCODE-proximal, HOCOMOCO, PAZAR, DoRothEA confidence C]; ELF1 [ENCODE-proximal, ReMap, DoRothEA confidence D]; HNF4A [ENCODE-proximal, PAZAR, DoRothEA confidence D]; HNF4G, MAFF, MAFK, SP2 [ENCODE-proximal]; MBD1 [ARACNe-GTEx, ReMap, DoRothEA confidence C]; MYB [HOCOMOCO, JASPAR, ReMap, DoRothEA confidence C]; NRF1 [ARACNe-GTEx, ENCODE-proximal, ReMap, DoRothEA confidence C]; YY1 [JASPAR, ReMap, DoRothEA confidence C]
- Phosphorylation at Ser523 by CDK1 [KEA; PMID 17570479]; GSK3B [KEA; PMID 17570479]
- Phosphorylation at Ser809 by CSNK2A2 [KEA; PMID 17570479]
- Phosphorylation at Ser1040 by CDK1 [KEA; PMID 17570479]; GSK3B [KEA; PMID 17570479]

Target: DIDO1
Identifier: Q9BTC0
Protein name: Death-inducer obliterator 1